L-phenylalanine biosynthesis in Methanosarcina acetivorans C2A

Class: Amino-acid biosynthesis. Proteins placed by automatic annotation (unreviewed entries).

Sub-pathway: phenylpyruvate from prephenate
Step 1 of 1: prephenate dehydratase (EC 4.2.1.51). Genes: pheA (MA_3150, Q8TL89)
  prephenate + H(+) = 3-phenylpyruvate + CO2 + H2O [RHEA:21648]
